# RNA processing > mRNA sequestration > mRNA-binding regulatory factor (RBP45/47)

Organism: Medicago truncatula
Source: MapMan bin assignment (PLAZA 5.0)

Genes assigned to this bin (6):
Medtr2g022950, Medtr3g101370, Medtr4g086600, Medtr4g131970, Medtr1g020080, Medtr2g097960

Identifier: 16.8.4
Parent bin: RNA processing > mRNA sequestration
